Pathway: Novobiocin biosynthesis - Janibacter limosus
KEGG pathway jli00401
Organism: Janibacter limosus (Prokaryotes > Bacteria > Actinomycetota > Janibacter)
Projected from a reference pathway through KEGG orthologs, so not all of it need apply to this organism.
Only part of this genome's gene assignments is listed here.
Class: Metabolism > Biosynthesis of other secondary metabolites

[Reactions]
L-Tyrosine <=> 3-(4-Hydroxyphenyl)pyruvate. L-Tyrosine + 2-Oxoglutarate <=> 3-(4-Hydroxyphenyl)pyruvate + L-Glutamate (R00734, EC 2.6.1.9). Catalysed by histidinol-phosphate aminotransferase: hisC (EXU32_00775), EXU32_05265.
Prephenate => 3-(4-Hydroxyphenyl)pyruvate. Prephenate + NAD+ <=> 3-(4-Hydroxyphenyl)pyruvate + CO2 + NADH + H+ (R01728, EC 1.3.1.12). Catalysed by prephenate dehydrogenase: EXU32_06520.
